# Nitrogen metabolism - Thermosynechococcus sichuanensis
KEGG pathway tsq00910
Organism: Thermosynechococcus sichuanensis (Prokaryotes > Bacteria > Cyanobacteriota > Thermosynechococcus)
Projected from a reference pathway through KEGG orthologs, so not all of it need apply to this organism.
Only part of this genome's gene assignments is listed here.
Class: Metabolism > Energy metabolism

The biological process of the nitrogen cycle is a complex interplay among different microorganisms catalyzing different reactions, where nitrogen is found in various oxidation states ranging from +5 in nitrate to -3 in ammonia. The core nitrogen cycle involves four reduction pathways and two oxidation pathways. Nitrogen fixation is the process of reducing atmospheric molecular nitrogen to ammonia, a biologically useful reduced form incorporated into amino acids and other vital compounds. The ability of fixing atmospheric nitrogen by the nitrogenase enzyme complex is present in restricted prokaryotes (diazotrophs). The other reduction pathways are assimilatory nitrate reduction and dissimilatory nitrate reduction both for conversion to ammonia, and denitrification. Denitrification is a respiration in which nitrate or nitrite is reduced as a terminal electron acceptor under low oxygen or anoxic conditions, producing gaseous nitrogen compounds (N2, NO and N2O) to the atmosphere. The two oxidation pathways are nitrification and anaerobic ammonium oxidation (anammox). Nitrification is the oxidation of ammonia (NH3) with oxygen into nitrite followed by the oxidation of nitrite into nitrate. The first step is performed by ammonia-oxidizing microorganisms (e.g., Nitrosomonas and Nitrosococcus) and the second step by nitrite-oxidizing microorganisms (e.g., Nitrobacter). Anammox is a biochemical process of oxidizing ammonium (NH4+) into dinitrogen gas (N2) using nitrite as an electron acceptor. It occurs in the anammoxosome, a membrane bound compartment inside the cytoplasm, of anammox bacteria (e.g., Planctomycetes).

## Reactions
- Ammonia => L-Glutamine. ATP + L-Glutamate + Ammonia <=> ADP + Orthophosphate + L-Glutamine (R00253, EC 6.3.1.2). Catalysed by glutamine synthetase: glnA (D3A95_06265).
- HCO3- + Cyanate => Carbamate. Cyanate + H+ + HCO3- <=> CO2 + Carbamate (R03546, EC 4.2.1.104). Catalysed by cyanate lyase: cynS (D3A95_12640).

## Other genes on the map
- ntrB (D3A95_12600): nitrate/nitrite transport system permease protein [K15577]
